Methylglyoxal degradation in Trinickia symbiotica

Class: Secondary metabolite metabolism. Proteins placed by automatic annotation (unreviewed entries).

Sub-pathway: (R)-lactate from methylglyoxal
Step 1 of 2: lactoylglutathione lyase (EC 4.4.1.5). Genes: gloA (C0Z20_12775, A0A2N7X3Z4)
  (R)-S-lactoylglutathione = methylglyoxal + glutathione [RHEA:19069]
Step 2 of 2: hydroxyacylglutathione hydrolase (EC 3.1.2.6). Genes: gloB (C0Z20_24680, A0A2N7WUP9)
  an S-(2-hydroxyacyl)glutathione + H2O = a 2-hydroxy carboxylate + glutathione + H(+) [RHEA:21864]
